1,6-anhydro-N-acetylmuramate degradation in Roseivivax halotolerans

Class: Amino-sugar metabolism. Proteins placed by automatic annotation (unreviewed entries).

Member: anhydro-N-acetylmuramic acid kinase (EC 2.7.1.170). Genes: anmK (SAMN05421853_102350, A0A1I5WHD5)
  1,6-anhydro-N-acetyl-beta-muramate + ATP + H2O = N-acetyl-D-muramate 6-phosphate + ADP + H(+) [RHEA:24952]
